7,8-dihydroneopterin triphosphate biosynthesis in Salmonella enterica subsp. enterica serovar Typhimurium str. SL1344

Class: Cofactor biosynthesis. Proteins placed by automatic annotation (unreviewed entries).

Sub-pathway: 7,8-dihydroneopterin triphosphate from GTP
Step 1 of 1: GTP cyclohydrolase I (EC 3.5.4.16). Genes: folE (SL1344_2170, A0A0H3NDJ4)
  GTP + H2O = 7,8-dihydroneopterin 3'-triphosphate + formate + H(+) [RHEA:17473]
